Dimethylallyl diphosphate biosynthesis in Roseivirga misakiensis

Class: Isoprenoid biosynthesis. Proteins placed by automatic annotation (unreviewed entries).

Sub-pathway: dimethylallyl diphosphate from (2E)-4-hydroxy-3-methylbutenyl diphosphate
Step 1 of 1: 4-hydroxy-3-methylbut-2-enyl diphosphate reductase (EC 1.17.7.4). Genes: ispH (BFP71_11980, A0A1E5SYK3), ispH (BFP71_00320, A0A1E5T7X6)
  dimethylallyl diphosphate + 2 oxidized [2Fe-2S]-[ferredoxin] + H2O = (2E)-4-hydroxy-3-methylbut-2-enyl diphosphate + 2 reduced [2Fe-2S]-[ferredoxin] + 2 H(+) [RHEA:24825]
  isopentenyl diphosphate + 2 oxidized [2Fe-2S]-[ferredoxin] + H2O = (2E)-4-hydroxy-3-methylbut-2-enyl diphosphate + 2 reduced [2Fe-2S]-[ferredoxin] + 2 H(+) [RHEA:24488]
